# Chromatin organisation > nucleosome remodeling > SWI/SNF chromatin remodeling complexes > core modules > component SWI3

Organism: Petunia axillaris
Source: MapMan bin assignment (PLAZA 5.0)

Genes assigned to this bin (4):
Peaxi162Scf00016g00832, Peaxi162Scf00516g00329, Peaxi162Scf00051g01715, Peaxi162Scf00385g00010

Identifier: 12.4.1.1.2
Parent bin: Chromatin organisation > nucleosome remodeling > SWI/SNF chromatin remodeling complexes > core modules
